Organism: Homo sapiens
Evidence: text mining, prediction, high-throughput screens or automatic expansion of pathway diagrams; not curated as such by hand

Text-mined or predicted regulation:
1. Transcription factors without a cited paper, each regulates transcription of [this gene product]: BACH1, RXRA [ReMap, DoRothEA confidence D]; CEBPA, CTCF, E2F1, E2F4, ESR1, ETS1, FOS, FOXP1, GATA2, GATA3, HNF4A, MITF, PRDM14, STAT1, TFAP2C [PAZAR, DoRothEA confidence D]; EGR1, FOXA1 [ENCODE-proximal, PAZAR, DoRothEA confidence D]; FOXJ2 [JASPAR, ReMap, DoRothEA confidence C]; MAFF, MAFK, PBX3 [ENCODE-proximal]

Target: HIBADH
Identifier: P31937
Protein name: 3-hydroxyisobutyrate dehydrogenase, mitochondrial